MapMan bin: Cellular respiration > oxidative phosphorylation > NADH dehydrogenase complex > module P (proton translocation) > component ND3/NQO7
Species: Lactuca sativa
Database: MapMan bin assignment (PLAZA 5.0)
Identifier: 2.4.1.3.3
Parent bin: Cellular respiration > oxidative phosphorylation > NADH dehydrogenase complex > module P (proton translocation)

Genes assigned to this bin (1):
- Lsat_1_v5_gn_1_24001
